Dimethylallyl diphosphate biosynthesis in Pochonia chlamydosporia 170

Class: Isoprenoid biosynthesis. Proteins placed by automatic annotation (unreviewed entries).

Sub-pathway: dimethylallyl diphosphate from isopentenyl diphosphate
Step 1 of 1: isopentenyl-diphosphate Delta-isomerase (EC 5.3.3.2). Genes: VFPPC_05215 (A0A179FV68)
  isopentenyl diphosphate = dimethylallyl diphosphate [RHEA:23284]
